Organism: Georgenia ruanii. Proteins placed by automatic annotation (unreviewed entries).

Sub-pathway: 5-phospho-alpha-D-ribose 1-diphosphate from D-ribose 5-phosphate (route I)
Step 1 of 1: ribose-phosphate diphosphokinase (EC 2.7.6.1). Genes: prs (GB882_05290, A0A7J9UWI1)
  D-ribose 5-phosphate + ATP = 5-phospho-alpha-D-ribose 1-diphosphate + AMP + H(+) [RHEA:15609]

Pathway: 5-phospho-alpha-D-ribose 1-diphosphate biosynthesis (metabolic intermediate biosynthesis) in Georgenia ruanii.
